Gluconeogenesis in Duncaniella freteri

Class: Carbohydrate biosynthesis. Proteins placed by automatic annotation (unreviewed entries).

Member: fructose-bisphosphatase (EC 3.1.3.11). Genes: fbp (EZ315_09460, A0A4Z0V9W7)
  beta-D-fructose 1,6-bisphosphate + H2O = beta-D-fructose 6-phosphate + phosphate [RHEA:11064]
Member: glucose-6-phosphate isomerase (EC 5.3.1.9). Genes: pgi (EZ315_01235, A0A4Z0V7V5)
  alpha-D-glucose 6-phosphate = beta-D-fructose 6-phosphate [RHEA:11816]
Member: triose-phosphate isomerase (EC 5.3.1.1). Genes: tpiA (EZ315_13060, A0A4Z0V3K9)
  D-glyceraldehyde 3-phosphate = dihydroxyacetone phosphate [RHEA:18585]
Member: phosphoenolpyruvate carboxykinase (ATP) (EC 4.1.1.49). Genes: pckA (EZ315_05310, A0A4Z0V767)
  oxaloacetate + ATP = phosphoenolpyruvate + ADP + CO2 [RHEA:18617]
